Biotin biosynthesis in Rufibacter latericius

Class: Cofactor biosynthesis. Proteins placed by automatic annotation (unreviewed entries).

Sub-pathway: 7,8-diaminononanoate from 8-amino-7-oxononanoate (SAM route)
Step 1 of 1: adenosylmethionine--8-amino-7-oxononanoate transaminase (EC 2.6.1.62). Genes: bioA (EFB08_06145, A0A3M9MU11)
  (8S)-8-amino-7-oxononanoate + S-adenosyl-L-methionine = S-adenosyl-4-methylsulfanyl-2-oxobutanoate + (7R,8S)-7,8-diammoniononanoate [RHEA:16861]

Sub-pathway: biotin from 7,8-diaminononanoate
Step 1 of 2: dethiobiotin synthase (EC 6.3.3.3). Genes: bioD (EFB08_06140, A0A3M9MU30)
  (7R,8S)-7,8-diammoniononanoate + CO2 + ATP = (4R,5S)-dethiobiotin + ADP + phosphate + 3 H(+) [RHEA:15805]
  (7R,8S)-8-amino-7-(carboxyamino)nonanoate + ATP = (4R,5S)-dethiobiotin + ADP + phosphate + H(+) [RHEA:63684]
Step 2 of 2: biotin synthase (EC 2.8.1.6). Genes: bioB (EFB08_06130, A0A3M9MV07)
  (4R,5S)-dethiobiotin + (sulfur carrier)-SH + 2 reduced [2Fe-2S]-[ferredoxin] + 2 S-adenosyl-L-methionine = (sulfur carrier)-H + biotin + 2 5'-deoxyadenosine + 2 L-methionine + 2 oxidized [2Fe-2S]-[ferredoxin] [RHEA:22060]
